MapMan bin: Protein biosynthesis > organelle machinery > mitochondrial ribosome > large ribosomal subunit proteome > component mtRPL36
Species: Lolium perenne
Database: MapMan bin assignment (PLAZA 5.0)
Identifier: 17.7.1.1.29
Parent bin: Protein biosynthesis > organelle machinery > mitochondrial ribosome > large ribosomal subunit proteome

Genes assigned to this bin (1):
- V3.Lp_chr4_0G2902
